EMBL GEMs Milkweed yellows phytoplasma str MW1: Nucleotide Salvage Pathway
Organism: Milkweed yellows phytoplasma str MW1
32 reactions and 12 genes.
The model file names no subsystems; reactions are grouped by the subsystem or pathway that their identifiers have in BiGG, VMH, KEGG or MetaCyc, so a group may be only a fragment of its pathway.

reaction | equation | compartment | EC | gene rule | PMID
Adenylate kinase | AMP + ATP ⇌ 2 ADP | cytosol | 2.7.4.3 | WP_017192103.1 | -
Adentylate kinase (ITP) | AMP + ITP ⇌ ADP + IDP | cytosol | - | - | -
CMP nucleosidase | CMP + H2O → Cytosine + Alpha-D-Ribose 5-phosphate | cytosol | 3.2.2.10 | - | -
Cytidine kinase (GTP) | Cytidine + GTP → CMP + GDP + H+ | cytosol | 2.7.1.48 | WP_017192552.1 | -
Cytidylate kinase (CMP) | ATP + CMP ⇌ ADP + CDP | cytosol | 2.7.4.25 | WP_017192404.1 | -
Nucleoside-diphosphate kinase (ATP:CDP) | ATP + CDP ⇌ ADP + CTP | cytosol | 2.7.4.6 | - | -
Nucleoside-triphosphatase (CTP) | CTP + H2O → CDP + H+ + Phosphate | cytosol | 3.6.1.5 | WP_017192240.1 | -
Ribonucleoside triphosphate reductase  CTP | CTP + Reduced thioredoxin → DCTP + H2O + Oxidized thioredoxin | cytosol | 1.17.4.2 | WP_017192092.1 | -
Cytidylate kinase (dCMP) | ATP + DCMP ⇌ ADP + DCDP | cytosol | 2.7.4.25 | WP_017192404.1 | -
Deoxyadenylate kinase | ATP + DAMP ⇌ ADP + DADP | cytosol | 2.7.4.3 | WP_017192103.1 or WP_026072023.1 | -
Deoxyuridine kinase (ATP:Deoxyuridine) | ATP + Deoxyuridine → ADP + DUMP + H+ | cytosol | 2.7.1.21 | WP_017192580.1 | -
Thymidylate synthase | DUMP + 5,10-Methylenetetrahydrofolate → 7,8-Dihydrofolate + DTMP | cytosol | 2.1.1.45 | WP_017192087.1 | -
DTMP kinase | ATP + DTMP ⇌ ADP + DTDP | cytosol | 2.7.4.9 | WP_017192224.1 | -
Nucleoside-diphosphate kinase (ATP:dTDP) | ATP + DTDP ⇌ ADP + DTTP | cytosol | 2.7.4.6 | - | -
Uridylate kinase (dUMP) | ATP + DUMP ⇌ ADP + DUDP | cytosol | 2.7.4.9 | WP_017192224.1 or WP_017192334.1 or WP_017192404.1 | -
Guanylate kinase (GMP:ATP) | ATP + GMP ⇌ ADP + GDP | cytosol | 2.7.4.8 | WP_017192261.1 | -
Nicotinate-nucleotide adenylyltransferase | ATP + H+ + Nicotinate D-ribonucleotide ⇌ Deamino-NAD+ + Diphosphate | cytosol | 2.7.7.18 | - | -
Nucleoside-triphosphatase (ITP) | H2O + ITP → H+ + IDP + Phosphate | cytosol | 3.6.1.5 | WP_017192240.1 | -
Nucleoside-triphosphatase (GTP) | GTP + H2O → GDP + H+ + Phosphate | cytosol | 3.6.5.6 | WP_017192240.1 | -
Pyruvate kinase(3) | GDP + H+ + Phosphoenolpyruvate → GTP + Pyruvate | cytosol | 2.7.1.40 | - | -
Ribonucleoside-diphosphate reductase (UDP) | Reduced thioredoxin + UDP → DUDP + H2O + Oxidized thioredoxin | cytosol | 1.17.4.1 | - | -
Ribonucleoside triphosphate reductase  ATP | ATP + Reduced thioredoxin → DATP + H2O + Oxidized thioredoxin | cytosol | 1.17.4.2 | WP_017192092.1 | -
Ribonucleoside triphosphate reductase  GTP | GTP + Reduced thioredoxin → DGTP + H2O + Oxidized thioredoxin | cytosol | 1.17.4.2 | WP_017192092.1 | -
Nucleoside-diphosphate kinase (ATP:dGDP) | ATP + DGDP ⇌ ADP + DGTP | cytosol | 2.7.4.6 | - | -
Nucleoside triphosphate pyrophosphorylase (dgtp) | DGTP + H2O → DGMP + H+ + Diphosphate | cytosol | 3.6.1.19 | - | -
Deoxyguanylate kinase (dGMP:ATP) | ATP + DGMP ⇌ ADP + DGDP | cytosol | 2.7.4.8 | WP_017192261.1 | -
Ribonucleoside triphosphate reductase  UTP | Reduced thioredoxin + UTP → DUTP + H2O + Oxidized thioredoxin | cytosol | 1.17.4.2 | WP_017192092.1 | -
DUTP diphosphatase | DUTP + H2O → DUMP + H+ + Diphosphate | cytosol | 3.6.1.23 | WP_017192595.1 | -
Thymidine kinase (ATP:thymidine) | ATP + Thymidine → ADP + DTMP + H+ | cytosol | 2.7.1.21 | WP_017192580.1 | -
Uridine kinase  ATPUridine | ATP + Uridine → ADP + H+ + UMP | cytosol | 2.7.1.48 | WP_017192552.1 | -
UMP kinase | ATP + UMP ⇌ ADP + UDP | cytosol | 2.7.4.4 | WP_017192334.1 or WP_017192404.1 | -
Uridine kinase (GTP:Uridine) | GTP + Uridine → GDP + H+ + UMP | cytosol | 2.7.1.48 | WP_017192552.1 | -

Genes: WP_017192103.1, WP_017192552.1, WP_017192404.1, WP_026072023.1, WP_017192261.1, WP_017192224.1, WP_017192580.1, WP_017192595.1, WP_017192240.1, WP_017192092.1, WP_017192087.1, WP_017192334.1